Organism: Clostridium celatum DSM 1785. Proteins placed by automatic annotation (unreviewed entries).

Sub-pathway: phosphatidylethanolamine from CDP-diacylglycerol
Step 2 of 2: phosphatidylserine decarboxylase (EC 4.1.1.65). Genes: psd (HMPREF0216_01075, L1QIX0)
  a 1,2-diacyl-sn-glycero-3-phospho-L-serine + H(+) = a 1,2-diacyl-sn-glycero-3-phosphoethanolamine + CO2 [RHEA:20828]

Pathway: phosphatidylethanolamine biosynthesis (phospholipid metabolism) in Clostridium celatum DSM 1785.
